# C.cajan_18343 targets

Organism: Cajanus cajan
Source: PlantRegMap
Method: promoter scan with the factor's binding motif, no further support

Genes with the motif in their promoter (640):
C.cajan_00046, C.cajan_00139, C.cajan_00327, C.cajan_00368, C.cajan_00676, C.cajan_00689, C.cajan_00695, C.cajan_00698, C.cajan_00763, C.cajan_00798, C.cajan_00888, C.cajan_00890, C.cajan_00970, C.cajan_01143, C.cajan_01456, C.cajan_01472, C.cajan_01572, C.cajan_01605, C.cajan_01656, C.cajan_01662, C.cajan_01678, C.cajan_01719, C.cajan_01746, C.cajan_01836, C.cajan_01958,
C.cajan_01991, C.cajan_02026, C.cajan_02579, C.cajan_02683, C.cajan_02693, C.cajan_02698, C.cajan_02709, C.cajan_02801, C.cajan_02863, C.cajan_02908, C.cajan_02910, C.cajan_03088, C.cajan_03158, C.cajan_03161, C.cajan_03189, C.cajan_03376, C.cajan_03449, C.cajan_03501, C.cajan_03507, C.cajan_04010, C.cajan_04266, C.cajan_04315, C.cajan_04332, C.cajan_04412, C.cajan_04452,
C.cajan_04563, C.cajan_04568, C.cajan_04616, C.cajan_04680, C.cajan_04693, C.cajan_04764, C.cajan_04877, C.cajan_04909, C.cajan_04921, C.cajan_05027, C.cajan_05058, C.cajan_05123, C.cajan_05235, C.cajan_05288, C.cajan_05371, C.cajan_05378, C.cajan_05447, C.cajan_05512, C.cajan_05541, C.cajan_05631, C.cajan_05644, C.cajan_05673, C.cajan_05722, C.cajan_05786, C.cajan_05847,
C.cajan_06050, C.cajan_06072, C.cajan_06305, C.cajan_06337, C.cajan_06364, C.cajan_06518, C.cajan_06584, C.cajan_06697, C.cajan_06775, C.cajan_06778, C.cajan_06780, C.cajan_06790, C.cajan_06895, C.cajan_06906, C.cajan_06932, C.cajan_06956, C.cajan_06969, C.cajan_07055, C.cajan_07067, C.cajan_07099, C.cajan_07131, C.cajan_07188, C.cajan_07210, C.cajan_07409, C.cajan_07416,
C.cajan_07482, C.cajan_07642, C.cajan_07643, C.cajan_07646, C.cajan_07667, C.cajan_07679, C.cajan_07687, C.cajan_07710, C.cajan_07790, C.cajan_07840, C.cajan_07966, C.cajan_08104, C.cajan_08155, C.cajan_08453, C.cajan_08457, C.cajan_08486, C.cajan_08643, C.cajan_08692, C.cajan_08889, C.cajan_08953, C.cajan_08969, C.cajan_09000, C.cajan_09217, C.cajan_09248, C.cajan_09489,
C.cajan_09494, C.cajan_09495, C.cajan_09600, C.cajan_09796, C.cajan_09925, C.cajan_10242, C.cajan_10299, C.cajan_10426, C.cajan_10469, C.cajan_10512, C.cajan_10580, C.cajan_10700, C.cajan_10789, C.cajan_10861, C.cajan_10888, C.cajan_10902, C.cajan_11026, C.cajan_11093, C.cajan_11176, C.cajan_11265, C.cajan_11385, C.cajan_11395, C.cajan_11446, C.cajan_11519, C.cajan_11638,
C.cajan_11751, C.cajan_11881, C.cajan_11984, C.cajan_12196, C.cajan_12224, C.cajan_12270, C.cajan_12301, C.cajan_12348, C.cajan_12390, C.cajan_12434, C.cajan_12509, C.cajan_12589, C.cajan_12633, C.cajan_12641, C.cajan_12810, C.cajan_12832, C.cajan_12850, C.cajan_12897, C.cajan_12907, C.cajan_12944, C.cajan_13034, C.cajan_13107, C.cajan_13117, C.cajan_13120, C.cajan_13290,
C.cajan_13311, C.cajan_13322, C.cajan_13402, C.cajan_13410, C.cajan_13411, C.cajan_13418, C.cajan_13463, C.cajan_13472, C.cajan_13768, C.cajan_13913, C.cajan_13935, C.cajan_13937, C.cajan_13940, C.cajan_13947, C.cajan_14032, C.cajan_14280, C.cajan_14350, C.cajan_14653, C.cajan_14715, C.cajan_14724, C.cajan_14729, C.cajan_14962, C.cajan_14976, C.cajan_15124, C.cajan_15198,
C.cajan_15255, C.cajan_15460, C.cajan_15491, C.cajan_15500, C.cajan_15563, C.cajan_15564, C.cajan_15595, C.cajan_15597, C.cajan_15662, C.cajan_15673, C.cajan_15728, C.cajan_15891, C.cajan_16059, C.cajan_16129, C.cajan_16240, C.cajan_16394, C.cajan_16414, C.cajan_16465, C.cajan_16574, C.cajan_16658, C.cajan_16735, C.cajan_16761, C.cajan_16788, C.cajan_17050, C.cajan_17074,
C.cajan_17134, C.cajan_17189, C.cajan_17228, C.cajan_17247, C.cajan_17333, C.cajan_17425, C.cajan_17553, C.cajan_17674, C.cajan_17676, C.cajan_17705, C.cajan_17711, C.cajan_17751, C.cajan_17857, C.cajan_17910, C.cajan_18007, C.cajan_18175, C.cajan_18253, C.cajan_18288, C.cajan_18311, C.cajan_18319, C.cajan_18332, C.cajan_18378, C.cajan_18401, C.cajan_18503, C.cajan_18513,
C.cajan_18527, C.cajan_18532, C.cajan_18585, C.cajan_18685, C.cajan_18719, C.cajan_18758, C.cajan_18812, C.cajan_18836, C.cajan_18911, C.cajan_18954, C.cajan_18999, C.cajan_19041, C.cajan_19047, C.cajan_19368, C.cajan_19499, C.cajan_19539, C.cajan_19582, C.cajan_19586, C.cajan_19705, C.cajan_19771, C.cajan_19800, C.cajan_19819, C.cajan_19955, C.cajan_20010, C.cajan_20086,
C.cajan_20183, C.cajan_20288, C.cajan_20302, C.cajan_20353, C.cajan_20386, C.cajan_20397, C.cajan_20463, C.cajan_20475, C.cajan_20480, C.cajan_20501, C.cajan_20513, C.cajan_20545, C.cajan_20578, C.cajan_20606, C.cajan_20686, C.cajan_20765, C.cajan_20851, C.cajan_20900, C.cajan_20982, C.cajan_21045, C.cajan_21058, C.cajan_21162, C.cajan_21175, C.cajan_21224, C.cajan_21256,
C.cajan_21258, C.cajan_21364, C.cajan_21385, C.cajan_21452, C.cajan_21466, C.cajan_21482, C.cajan_21545, C.cajan_21626, C.cajan_21674, C.cajan_21694, C.cajan_21705, C.cajan_21710, C.cajan_21723, C.cajan_21918, C.cajan_21979, C.cajan_22128, C.cajan_22278, C.cajan_22361, C.cajan_22383, C.cajan_22477, C.cajan_22486, C.cajan_22554, C.cajan_22661, C.cajan_22677, C.cajan_22886,
C.cajan_22889, C.cajan_22927, C.cajan_22965, C.cajan_22970, C.cajan_22997, C.cajan_23079, C.cajan_23136, C.cajan_23146, C.cajan_23176, C.cajan_23274, C.cajan_23292, C.cajan_23498, C.cajan_23530, C.cajan_23719, C.cajan_23811, C.cajan_23877, C.cajan_23930, C.cajan_23994, C.cajan_24021, C.cajan_24096, C.cajan_24108, C.cajan_24111, C.cajan_24133, C.cajan_24338, C.cajan_24447,
C.cajan_24561, C.cajan_24639, C.cajan_24756, C.cajan_24794, C.cajan_24841, C.cajan_24902, C.cajan_24929, C.cajan_25016, C.cajan_25144, C.cajan_25385, C.cajan_25465, C.cajan_25477, C.cajan_25483, C.cajan_25513, C.cajan_25540, C.cajan_25594, C.cajan_25658, C.cajan_25725, C.cajan_25791, C.cajan_25984, C.cajan_25997, C.cajan_26046, C.cajan_26099, C.cajan_26101, C.cajan_26142,
C.cajan_26169, C.cajan_26260, C.cajan_26265, C.cajan_26354, C.cajan_26390, C.cajan_26405, C.cajan_26823, C.cajan_26828, C.cajan_26856, C.cajan_26893, C.cajan_26923, C.cajan_26968, C.cajan_27095, C.cajan_27191, C.cajan_27238, C.cajan_27256, C.cajan_27301, C.cajan_27312, C.cajan_27507, C.cajan_27532, C.cajan_27536, C.cajan_27585, C.cajan_27640, C.cajan_27902, C.cajan_28060,
C.cajan_28215, C.cajan_28221, C.cajan_28234, C.cajan_28326, C.cajan_28337, C.cajan_28350, C.cajan_28385, C.cajan_28538, C.cajan_28677, C.cajan_28731, C.cajan_28799, C.cajan_28823, C.cajan_28894, C.cajan_29022, C.cajan_29060, C.cajan_29145, C.cajan_29164, C.cajan_29273, C.cajan_29341, C.cajan_29413, C.cajan_29421, C.cajan_29433, C.cajan_29496, C.cajan_29533, C.cajan_29617,
C.cajan_29803, C.cajan_29871, C.cajan_29882, C.cajan_29912, C.cajan_29961, C.cajan_29974, C.cajan_30008, C.cajan_30068, C.cajan_30089, C.cajan_30377, C.cajan_30392, C.cajan_30415, C.cajan_30660, C.cajan_30688, C.cajan_30716, C.cajan_30756, C.cajan_30922, C.cajan_31014, C.cajan_31102, C.cajan_31213, C.cajan_31394, C.cajan_31544, C.cajan_31545, C.cajan_31607, C.cajan_31808,
C.cajan_31853, C.cajan_31917, C.cajan_31951, C.cajan_31989, C.cajan_32099, C.cajan_32280, C.cajan_32520, C.cajan_32656, C.cajan_32666, C.cajan_32670, C.cajan_32769, C.cajan_32961, C.cajan_32987, C.cajan_33012, C.cajan_33195, C.cajan_33237, C.cajan_33343, C.cajan_33492, C.cajan_33493, C.cajan_33590, C.cajan_33626, C.cajan_33703, C.cajan_33756, C.cajan_33808, C.cajan_33846,
C.cajan_34003, C.cajan_34007, C.cajan_34069, C.cajan_34118, C.cajan_34340, C.cajan_34658, C.cajan_34796, C.cajan_34952, C.cajan_34992, C.cajan_35047, C.cajan_35412, C.cajan_35462, C.cajan_35550, C.cajan_35759, C.cajan_35881, C.cajan_35910, C.cajan_36017, C.cajan_36154, C.cajan_36155, C.cajan_36207, C.cajan_36208, C.cajan_36268, C.cajan_36319, C.cajan_36321, C.cajan_36325,
C.cajan_36650, C.cajan_36654, C.cajan_36656, C.cajan_36952, C.cajan_36966, C.cajan_37015, C.cajan_37034, C.cajan_37260, C.cajan_37281, C.cajan_37337, C.cajan_37346, C.cajan_37354, C.cajan_37455, C.cajan_37673, C.cajan_37731, C.cajan_37732, C.cajan_37920, C.cajan_37990, C.cajan_37991, C.cajan_37992, C.cajan_38086, C.cajan_38123, C.cajan_38295, C.cajan_38330, C.cajan_38455,
C.cajan_38551, C.cajan_38583, C.cajan_38747, C.cajan_38830, C.cajan_38843, C.cajan_38973, C.cajan_38978, C.cajan_39129, C.cajan_39186, C.cajan_39202, C.cajan_39419, C.cajan_39481, C.cajan_39520, C.cajan_39523, C.cajan_39531, C.cajan_39687, C.cajan_39696, C.cajan_39724, C.cajan_39885, C.cajan_39950, C.cajan_39965, C.cajan_39966, C.cajan_39970, C.cajan_39971, C.cajan_39998,
C.cajan_40143, C.cajan_40338, C.cajan_40351, C.cajan_40353, C.cajan_40411, C.cajan_40429, C.cajan_40738, C.cajan_40764, C.cajan_40819, C.cajan_40843, C.cajan_41019, C.cajan_41045, C.cajan_41056, C.cajan_41093, C.cajan_41155, C.cajan_41255, C.cajan_41501, C.cajan_41797, C.cajan_41863, C.cajan_41905, C.cajan_41978, C.cajan_42061, C.cajan_42237, C.cajan_42337, C.cajan_42406,
C.cajan_42441, C.cajan_42543, C.cajan_42678, C.cajan_42841, C.cajan_42882, C.cajan_43044, C.cajan_43053, C.cajan_43062, C.cajan_43074, C.cajan_43120, C.cajan_43209, C.cajan_43418, C.cajan_43455, C.cajan_43480, C.cajan_43579, C.cajan_43604, C.cajan_43610, C.cajan_43671, C.cajan_43673, C.cajan_43966, C.cajan_44008, C.cajan_44037, C.cajan_44039, C.cajan_44068, C.cajan_44105,
C.cajan_44132, C.cajan_44229, C.cajan_44399, C.cajan_44402, C.cajan_44499, C.cajan_44743, C.cajan_44752, C.cajan_44898, C.cajan_45165, C.cajan_45194, C.cajan_45316, C.cajan_45508, C.cajan_45560, C.cajan_45827, C.cajan_46013, C.cajan_46132, C.cajan_46239, C.cajan_46250, C.cajan_46287, C.cajan_46737, C.cajan_46796, C.cajan_46932, C.cajan_46956, C.cajan_46983, C.cajan_46999,
C.cajan_47049, C.cajan_47050, C.cajan_47059, C.cajan_47152, C.cajan_47163, C.cajan_47272, C.cajan_47303, C.cajan_47360, C.cajan_47406, C.cajan_47462, C.cajan_47514, C.cajan_47661, C.cajan_47663, C.cajan_47951, C.cajan_48659
